Organism: Punica granatum
Source: MapMan bin assignment (PLAZA 5.0)

Genes assigned to this bin (1):
- PGR102G1058

MapMan bin: RNA biosynthesis > RNA polymerase III-dependent transcription > TFIIIe transcription factor complex > component RPC31
Identifier: 15.4.5.3
Parent bin: RNA biosynthesis > RNA polymerase III-dependent transcription > TFIIIe transcription factor complex
